Sulfate assimilation in Eurypyga helias

Class: Sulfur metabolism. Proteins placed by automatic annotation (unreviewed entries).

Other members. Genes: N326_02157 (A0A093IYI7), N326_10705 (A0A093LL92)
